L-leucine biosynthesis in Aureliella helgolandensis

Class: Amino-acid biosynthesis. Proteins placed by automatic annotation (unreviewed entries).

Sub-pathway: L-leucine from 3-methyl-2-oxobutanoate
Step 1 of 4: 2-isopropylmalate synthase (EC 2.3.3.13). Genes: leuA_2 (Q31a_61690, A0A518GGQ3)
  3-methyl-2-oxobutanoate + acetyl-CoA + H2O = (2S)-2-isopropylmalate + CoA + H(+) [RHEA:21524]
Step 2 of 4: 3-isopropylmalate dehydratase (EC 4.2.1.33). Genes: leuD (Q31a_07100, A0A518G1E9), leuC (Q31a_07110, A0A518G1G8)
  (2R,3S)-3-isopropylmalate = (2S)-2-isopropylmalate [RHEA:32287]
Step 3 of 4: 3-isopropylmalate dehydrogenase (EC 1.1.1.85). Genes: leuB (Q31a_21380, A0A518G5G3)
  (2R,3S)-3-isopropylmalate + NAD(+) = 4-methyl-2-oxopentanoate + CO2 + NADH [RHEA:32271]
Step 4 of 4: branched-chain-amino-acid transaminase (EC 2.6.1.42). Genes: ilvE_2 (Q31a_45390, A0A518GC92)
  L-valine + 2-oxoglutarate = 3-methyl-2-oxobutanoate + L-glutamate [RHEA:24813]
  L-isoleucine + 2-oxoglutarate = (S)-3-methyl-2-oxopentanoate + L-glutamate [RHEA:24801]
  L-leucine + 2-oxoglutarate = 4-methyl-2-oxopentanoate + L-glutamate [RHEA:18321]
